# RNA processing > organelle machinery > RNA modification > C-to-U RNA editing > PPR-type RNA editing factor activities > RNA editing factor (CRR2)

Organism: Glycine max
Source: MapMan bin assignment (MapMan store resource 533)

Genes assigned to this bin (2):
- LOC100790667 (pentatricopeptide repeat-containing protein At3g46790, chloroplastic)
- LOC100792118 (pentatricopeptide repeat-containing protein At3g46790, chloroplastic)

Identifier: 16.6.2.2.4.62
Parent bin: RNA processing > organelle machinery > RNA modification > C-to-U RNA editing > PPR-type RNA editing factor activities
